Iron-sulfur cluster biosynthesis in Crenobacter caeni

Class: Cofactor biosynthesis. Proteins placed by automatic annotation (unreviewed entries).

Member: cysteine desulfurase (EC 2.8.1.7). Genes: iscS (GZH52_14030, A0A6B2KV14)
  (sulfur carrier)-H + L-cysteine = (sulfur carrier)-SH + L-alanine [RHEA:43892]
